A KEGG organism pathway
Organism: Shinella zoogloeoides (Prokaryotes > Bacteria > Alphaproteobacteria > Shinella)
Projected from a reference pathway through KEGG orthologs, so not all of it need apply to this organism.

## Genes
* fliE (K8M09_01910): flagellar hook-basal body complex protein FliE [K02408]
* fliF (K8M09_01835): flagellar M-ring protein FliF [K02409]
* fliG (K8M09_01860): flagellar motor switch protein FliG [K02410]
* fliI (K8M09_01890): flagellar protein export ATPase FliI [K02412; EC 7.4.2.8]
* K8M09_01940: flagellar basal body-associated FliL family protein [K02415]
* K8M09_01870: FliM/FliN family flagellar motor switch protein [K02416]
* fliN (K8M09_01865): flagellar motor switch protein FliN [K02417]
* fliP (K8M09_01945): flagellar type III secretion system pore protein FliP [K02419]
* fliQ (K8M09_02040): flagellar biosynthetic protein FliQ [K02420]
* fliR (K8M09_02050): flagellar type III secretion system protein FliR [K02421]
* flhA (K8M09_02045): flagellar biosynthesis protein FlhA [K02400]
* flhB (K8M09_01855): flagellar biosynthesis protein FlhB [K02401]
* flgA (K8M09_01920): flagellar basal body P-ring formation protein FlgA [K02386]
* flgB (K8M09_01900): flagellar basal body rod protein FlgB [K02387]
* flgC (K8M09_01905): flagellar basal body rod protein FlgC [K02388]
* flgD (K8M09_02035): flagellar hook assembly protein FlgD [K02389]
* K8M09_02010: flagellar hook protein FlgE [K02390]
* flgF (K8M09_01885): flagellar basal-body rod protein FlgF [K02391]
* flgG (K8M09_01915): flagellar basal-body rod protein FlgG [K02392]
* K8M09_01935: flagellar basal body L-ring protein FlgH [K02393]
* K8M09_01925: flagellar basal body P-ring protein FlgI [K02394]
* K8M09_02060: rod-binding protein [K02395]
* flgK (K8M09_02015): flagellar hook-associated protein FlgK [K02396]
* K8M09_02020: flagellar hook-associated family protein [K02397]
* K8M09_01950: flagellin [K02406]
* K8M09_01955: flagellin [K02406]
* K8M09_01975: flagellar protein FlaD [K02406]
* motA (K8M09_01875): flagellar motor stator protein MotA [K02556]
* K8M09_01985: MotB family protein [K02557]
* K8M09_01990: chemotaxis protein [K10564]
* K8M09_01995: flagellar hook-length control protein FliK [K10565]
* K8M09_14420: amino acid ABC transporter substrate-binding protein [K02424]
* rpoD (K8M09_11255): RNA polymerase sigma factor RpoD [K03086]
* rpoN (K8M09_00055): RNA polymerase factor sigma-54 [K03092]

This pathway is Flagellar assembly - Shinella zoogloeoides.
KEGG pathway szo02040
Class: Cellular Processes > Cell motility
